Solute transport > carrier-mediated transport > APC superfamily > SulP family > sulfate transporter (SULTR)
Anthoceros agrestis, MapMan bin assignment (PLAZA 5.0)

Identifier: 24.2.3.1.1
Parent bin: Solute transport > carrier-mediated transport > APC superfamily > SulP family

Genes assigned to this bin (3):
- AagrBONN_evm.TU.Sc2ySwM_344.4117
- AagrBONN_evm.TU.Sc2ySwM_344.4115
- AagrBONN_evm.TU.Sc2ySwM_228.5580
